A KEGG organism pathway
Organism: Onychostoma macrolepis (Eukaryotes > Animals > Fishes > Cypriniformes)
Projected from a reference pathway through KEGG orthologs, so not all of it need apply to this organism.

Interactions and regulation (reference wiring, genes placed by orthology):
- Key: -> activation, -| inhibition, => induced expression, =| repressed expression, --- binding, -+- dissociation, ..> indirect effect, -/- lost interaction, ... state change.
- egfra/131533491 [EGFR] -> shc1
- shc1 -> sos1/sos2
- sos1/sos2 -> kras/zgc:55558
- kras/zgc:55558 -> braf
- braf --- ywhabl group (ywhabl, ywhaqb, ywhaz, ywhaqa, ywhaba, ywhabb)
- braf phosphorylates map2k1
- map2k1 phosphorylates mapk3/mapk1
- mapk3/mapk1 -| cicb/cica; tle3a group (tle3a, tle2a, tle2b, tle3b); etv7/etv6 (phosphorylation)
- mapk3/mapk1 phosphorylates ets1
- ets1 => prox1a/131527570 [PROX1]
- tle3a group =| nr2e1
- cicb/cica =| nr2e1
- etv7/etv6 =| prox1a/131527570 [PROX1]
- rasa1a/rasa1b -| kras/zgc:55558
- 131522798 [ROS1] -> grb2b/grb2a; ptpn11b/ptpn11a
- grb2b/grb2a -> sos1/sos2
- ptpn11b/ptpn11a -> grb2b/grb2a
- spry2 -| grb2b/grb2a
- spry2 -> rasa3
- rasa3 -| kras/zgc:55558
- ppp2cab/ppp2cb/ppp2caa dephosphorylates ksr2 and braf
- ksr2 --- ywhabl group
- cnksr2b/cnksr2a/si:ch211-26b3.4 -> braf
- cnksr2b/cnksr2a/si:ch211-26b3.4 --- samd12/samd10b/samd10a
- ipo7 -> mapk3/mapk1
- xpo1b/xpo1a -| etv7/etv6
- siah1 --- tbl1xr1b/tbl1x/tbl1xr1a
- siah1 -> ube2d1a group (ube2d1a, ube2d4, ube2d1b, ube2d3, ube2d2l, ube2d2)
- frk/si:ch73-340m8.2 phosphorylates dok2
- src phosphorylates dok2
- tec phosphorylates dok2
- rreb1b/rreb1a -| jun/june
- jun/june => bmp4; pfn4 group (pfn4, pfn2a, pfn2b, pfn1); dusp10
- dusp10 -| mapk9 group (mapk9, mapk10, mapk8b, mapk8a) (dephosphorylation)
- mapk9 group phosphorylates jun/june
- mapk9 group -| etv7/etv6 (phosphorylation)
- etv7/etv6 =| bmp4; pfn4 group; dusp10
- rac1b/rac1a/131520971 [RAC1] -> tnikb/tnika; map3k9
- tnikb/tnika phosphorylates map3k9 and map3k7
- tnikb/tnika --- traf6
- traf6 --- map3k7
- map3k7 phosphorylates map2k7 and map2k4a/map2k4b
- map2k4a/map2k4b phosphorylates mapk9 group
- map2k7 phosphorylates mapk9 group
- map3k9 phosphorylates map2k7
- ppm1bb/ppm1ba -| map3k9; map3k7 (dephosphorylation)
- strn4/strn3/strn --- mapk9 group; map2k7; jun/june
- cyldl/cyld/cyld3 -> traf6
- tab2 --- traf6; map3k7
- bmp4 -> bmpr1ba/bmpr1bb
- bmpr1ba/bmpr1bb ..> mapk12a group (mapk12a, mapk12b, mapk11, mapk13, mapk14a, mapk14b, zgc:171775)
- mapk12a group phosphorylates atf2 and mef2aa
- mapk12a group => tbx2a/tbx2b (indirect effect)
- atf2 => duox
- mef2aa => sod2

Genes:
- ets1 (131523995): C-ets-1 [K02678]
- sos1 (131548892): son of sevenless homolog 1 [K03099]
- sos2 (131552620): son of sevenless homolog 2 [K03099]
- traf6 (131543819): TNF receptor-associated factor 6 [K03175; EC 2.3.2.27]
- etv7 (131532225): ETS translocation variant 6/7 [K03211]
- etv6 (131539689): ETS translocation variant 6/7 [K03211]
- rasa1a (131540535): ras GTPase-activating protein 1 [K04352]
- rasa1b (131548392): ras GTPase-activating protein 1 [K04352]
- egfra (131523087): epidermal growth factor receptor isoform X1 [K04361; EC 2.7.10.1]
- 131533491: epidermal growth factor receptor-like [K04361; EC 2.7.10.1]
- grb2b (131537364): growth factor receptor-bound protein 2b [K04364]
- grb2a (131542705): growth factor receptor-bound protein 2a [K04364]
- braf (131539604): LOW QUALITY PROTEIN: serine/threonine-protein kinase B-raf [K04365; EC 2.7.11.1]
- map2k1 (131524475): dual specificity mitogen-activated protein kinase kinase 1 [K04368; EC 2.7.12.2]
- mapk3 (131536056): mitogen-activated protein kinase 3 [K04371; EC 2.7.11.24]
- mapk1 (131540661): mitogen-activated protein kinase 1 [K04371; EC 2.7.11.24]
- ppp2cab (131528991): serine/threonine-protein phosphatase 2A catalytic subunit alpha isoform [K04382; EC 3.1.3.16]
- ppp2cb (131548163): serine/threonine-protein phosphatase 2A catalytic subunit beta isoform [K04382; EC 3.1.3.16]
- ppp2caa (131553797): protein phosphatase 2 catalytic subunit alpha a [K04382; EC 3.1.3.16]
- 131520971: ras-related C3 botulinum toxin substrate 1-like [K04392]
- rac1b (131536680): ras-related C3 botulinum toxin substrate 1b [K04392]
- rac1a (131551015): ras-related C3 botulinum toxin substrate 1 [K04392]
- tab2 (131526712): LOW QUALITY PROTEIN: TGF-beta-activated kinase 1 and MAP3K7-binding protein 2 [K04404]
- map3k9 (131552403): LOW QUALITY PROTEIN: mitogen-activated protein kinase kinase kinase 9 [K04417; EC 2.7.11.25]
- si:ch211-1i11.3 (131521476): mitogen-activated protein kinase kinase kinase 5 [K04426; EC 2.7.11.25]
- map3k5 (131527039): mitogen-activated protein kinase kinase kinase 5 [K04426; EC 2.7.11.25]
- map3k7 (131526934): mitogen-activated protein kinase kinase kinase 7 isoform X1 [K04427; EC 2.7.11.25]
- map3k4 (131551844): mitogen-activated protein kinase kinase kinase 4 isoform X1 [K04428; EC 2.7.11.25]
- map2k4a (131537043): dual specificity mitogen-activated protein kinase kinase 4a isoform X1 [K04430; EC 2.7.12.2]
- map2k4b (131550610): dual specificity mitogen-activated protein kinase kinase 4b isoform X1 [K04430; EC 2.7.12.2]
- map2k7 (131541690): dual specificity mitogen-activated protein kinase kinase 7 isoform X1 [K04431; EC 2.7.12.2]
- mapk9 (131528511): mitogen-activated protein kinase 9 isoform X1 [K04440; EC 2.7.11.24]
- mapk10 (131528658): mitogen-activated protein kinase 10 isoform X1 [K04440; EC 2.7.11.24]
- mapk8b (131550853): mitogen-activated protein kinase 8 isoform X1 [K04440; EC 2.7.11.24]
- mapk8a (131552218): mitogen-activated protein kinase 8 isoform X1 [K04440; EC 2.7.11.24]
- mapk12a (131524817): mitogen-activated protein kinase 12 isoform X1 [K04441; EC 2.7.11.24]
- zgc:171775 (131532537): STKc_p38 domain-containing protein isoform X1 [K04441; EC 2.7.11.24]
- mapk12b (131539074): mitogen-activated protein kinase 12b [K04441; EC 2.7.11.24]
- mapk11 (131539076): mitogen-activated protein kinase 11 [K04441; EC 2.7.11.24]
- mapk13 (131545795): mitogen-activated protein kinase 13 isoform X1 [K04441; EC 2.7.11.24]
- mapk14a (131546272): mitogen-activated protein kinase 14A isoform X1 [K04441; EC 2.7.11.24]
- mapk14b (131549668): mitogen-activated protein kinase 14B isoform X1 [K04441; EC 2.7.11.24]
- jun (131527636): transcription factor AP-1 [K04448]
- june (131540839): junE proto-oncogene, AP-1 transcription factor subunit [K04448]
- atf2 (131546731): cyclic AMP-dependent transcription factor ATF-2 [K04450]
- ppm1bb (131550747): protein phosphatase 1bb isoform X1 [K04461; EC 3.1.3.16]
- ppm1ba (131552343): protein phosphatase 1B [K04461; EC 3.1.3.16]
- tle3a (131524142): LOW QUALITY PROTEIN: transducin-like enhancer protein 3-A [K04497]
- tle2a (131531202): transducin-like enhancer protein 2a isoform X1 [K04497]
- tle2b (131531203): LOW QUALITY PROTEIN: transducin-like enhancer protein 4 [K04497]
- tle3b (131543686): transducin-like enhancer protein 3-B isoform X1 [K04497]
- siah1 (131523993): E3 ubiquitin-protein ligase Siah1 isoform X1 [K04506; EC 2.3.2.27]
- tbl1xr1b (131525040): F-box-like/WD repeat-containing protein TBL1XR1b [K04508]
- tbl1x (131546734): F-box-like/WD repeat-containing protein TBL1X [K04508]
- tbl1xr1a (131549511): F-box-like/WD repeat-containing protein TBL1XR1a isoform X1 [K04508]
- sod2 (131527688): superoxide dismutase, Fe-Mn family [K04564; EC 1.15.1.1]
- bmp4 (131523788): bone morphogenetic protein 4 [K04662]
- 131522798: proto-oncogene tyrosine-protein kinase ROS-like isoform X1 [K05088; EC 2.7.10.1]
- src (131531598): proto-oncogene tyrosine-protein kinase Src isoform X1 [K05704; EC 2.7.10.2]
- pfn4 (131522695): profilin-4 [K05759]
- pfn2a (131527610): profilin 2a isoform X1 [K05759]
- pfn2b (131530264): profilin-2 [K05759]
- pfn1 (131532639): profilin-1 [K05759]
- shc1 (131522592): SHC-transforming protein 1 isoform X1 [K06279]
- ube2d1a (131523233): ubiquitin-conjugating enzyme E2 D1a [K06689; EC 2.3.2.23]
- ube2d4 (131545504): ubiquitin-conjugating enzyme E2 D4 [K06689; EC 2.3.2.23]
- ube2d1b (131551218): ubiquitin-conjugating enzyme E2 D1b [K06689; EC 2.3.2.23]
- ube2d3 (131552530): ubiquitin-conjugating enzyme E2 D3 isoform X1 [K06689; EC 2.3.2.23]
- ube2d2l (131553087): ubiquitin-conjugating enzyme E2D 2 (UBC4/5 homolog, yeast), like isoform X1 [K06689; EC 2.3.2.23]
- ube2d2 (131553474): ubiquitin-conjugating enzyme E2 D2 [K06689; EC 2.3.2.23]
- ptpn11b (131532099): tyrosine-protein phosphatase non-receptor type 11 [K07293; EC 3.1.3.48]
- ptpn11a (131547829): tyrosine-protein phosphatase non-receptor type 11 [K07293; EC 3.1.3.48]
- tec (131531632): tyrosine-protein kinase Tec [K07364; EC 2.7.10.2]
- kras (131534236): GTPase KRas isoform X1 [K07827]
- zgc:55558 (131536821): GTPase KRas isoform X1 [K07827]
- nr2e1 (131527303): nuclear receptor subfamily 2 group E member 1 [K08545]
- cyldl (131542145): ubiquitin carboxyl-terminal hydrolase CYLD isoform X1 [K08601; EC 3.4.19.12]
- cyld (131544273): ubiquitin carboxyl-terminal hydrolase CYLD isoform X1 [K08601; EC 3.4.19.12]
- cyld3 (131544831): ubiquitin carboxyl-terminal hydrolase CYLD [K08601; EC 3.4.19.12]
- tnikb (131532933): TRAF2 and NCK interacting kinase b isoform X1 [K08840; EC 2.7.11.1]
- tnika (131553630): TRAF2 and NCK interacting kinase a isoform X1 [K08840; EC 2.7.11.1]
- si:ch73-340m8.2 (131522673): LOW QUALITY PROTEIN: tyrosine-protein kinase SRK2 [K08892; EC 2.7.10.2]
- frk (131526842): tyrosine-protein kinase SRK2 [K08892; EC 2.7.10.2]
- mef2aa (131524358): MADS-box transcription enhancer factor 2A [K09260]
- tbx2a (131541382): T-box protein 2 [K10176]
- tbx2b (131554131): T-box protein 2 [K10176]
- rasa3 (131540414): Ras GTPase-activating protein 3 [K12380]
- duox (131534476): dual oxidase 1 [K13411; EC 1.6.3.1, 1.11.1.-]
- bmpr1ba (131541525): bone morphogenetic protein receptor type-1B isoform X1 [K13578; EC 2.7.11.30]
- bmpr1bb (131548186): bone morphogenetic protein receptor, type IBb [K13578; EC 2.7.11.30]
- xpo1b (131522841): exportin-1 isoform X1 [K14290]
- xpo1a (131545938): exportin-1 [K14290]
- ywhabl (131521856): 14-3-3 protein beta/theta/zeta [K16197]
- ywhaqb (131523342): 14-3-3 protein beta/theta/zeta [K16197]
- ywhaz (131525703): 14-3-3 protein beta/theta/zeta [K16197]
- ywhaqa (131527142): 14-3-3 protein beta/theta/zeta [K16197]
- ywhaba (131542554): 14-3-3 protein beta/theta/zeta [K16197]
- ywhabb (131545990): 14-3-3 protein beta/theta/zeta [K16197]
- spry2 (131537181): protein sprouty homolog 2 [K17383]
- cnksr2b (131528789): connector enhancer of kinase suppressor of Ras 2 [K17536]
- cnksr2a (131533071): connector enhancer of kinase suppressor of Ras 2 [K17536]
- si:ch211-26b3.4 (131541402): connector enhancer of kinase suppressor of Ras 2 [K17536]
- strn4 (131520402): striatin 1/3/4 [K17608]
- strn3 (131523407): striatin 1/3/4 [K17608]
- strn (131549345): striatin 1/3/4 [K17608]
- ksr2 (131540696): kinase suppressor of Ras 2 [K18529; EC 2.7.11.1]
- rreb1b (131520858): ras-responsive element-binding protein 1 [K20210]
- rreb1a (131533705): ras-responsive element-binding protein 1 [K20210]
- prox1a (131523012): prospero homeobox 1 [K20211]
- 131527570: prospero homeobox 1 [K20211]
- dusp10 (131527592): dual specificity protein phosphatase 10 [K20216; EC 3.1.3.16, 3.1.3.48]
- ipo7 (131543611): importin-7 [K20223]
- cicb (131522241): capicua transcriptional repressor [K20225]
- cica (131525579): capicua transcriptional repressor [K20225]
- dok2 (131546202): docking protein 2 [K20234]
- samd12 (131526196): sterile alpha motif domain-containing protein 10/12 [K28209]
- samd10b (131531513): sterile alpha motif domain-containing protein 10/12 [K28209]
- samd10a (131545790): sterile alpha motif domain-containing protein 10/12 [K28209]

Name of this pathway: MAPK signaling pathway - fly - Onychostoma macrolepis
KEGG pathway omc04013
Class: Environmental Information Processing > Signal transduction
